Organism: Trochodendron aralioides
Source: MapMan bin assignment (PLAZA 5.0)

Genes assigned to this bin (4):
TAR383G0783, TAR628G0494, TAR636G1798, TAR636G3631

MapMan bin: Redox homeostasis > glutathione-based redox regulation > glutathione degradation > gamma-glutamyl cyclotransferase
Identifier: 10.3.2.1
Parent bin: Redox homeostasis > glutathione-based redox regulation > glutathione degradation
